mmsyn_V5_bmb_sw_exnh3_08 (SystemsBioinformatics/ecmtool): Reactions with no subsystem
Organism: synthetic bacterium JCVI-Syn3A
59 reactions and 41 genes.

- Glyceraldehyde 3-phosphate + H2O + NADP+ -> 3-Phospho-D-glycerate + 2 H+ + NADPH in the cytosol. GAPDP, encoded by MMSYN1_0451.
- 3-Phospho-D-glyceroyl phosphate + DADP <-> 3-Phospho-D-glycerate + DATP in the cytosol. PGK2, encoded by MMSYN1_0606.
- 3-Phospho-D-glyceroyl phosphate + GDP <-> 3-Phospho-D-glycerate + GTP in the cytosol. PGK3, encoded by MMSYN1_0606.
- 3-Phospho-D-glyceroyl phosphate + DGDP <-> 3-Phospho-D-glycerate + DGTP in the cytosol. PGK4, encoded by MMSYN1_0606.
- 137 ATP + 38 DATP + 12 DCTP + 12 DGTP + 38 DTTP + 137 H2O -> DNA + 137 ADP + 137 H+ + 137 Phosphate + 100 Diphosphate in the cytosol. DNAP, no gene assigned.
- 0.022954 1,2-diacylglycerol + 2.1e-05 Acyl carrier protein + 0.001776 DNA + 0.005039 RNA + 0.008658 L-Alanine + 0.002484 L-Arginine + 0.006266 L-Asparagine + 0.005442 L-Aspartate + 25.0033 ATP + 0.004658 Calcium + 0.039664 cholesterol + 0.055853 Chloride + 0.02097 cardiolipin + 0.000158 CoA + 0.001095 CTP + 0.000621 L-Cysteine + 1e-06 dUTPase + 5.7e-05 DATP + 3.8e-05 DCTP + 2.2e-05 DGTP + 6.8e-05 DTTP + 0.020433 fatty acid + 0.00021 FAD + 0.017299 Gal-DAG + 0.003283 L-Glutamine + 0.005754 L-Glutamate + 0.009022 Glycine + 0.00219 GTP + 25 H2O + 0.001213 L-Histidine + 0.008749 L-Isoleucine + 0.84016 Potassium + 0.008533 L-Leucine + 0.004288 lipogalactan + 0.009073 L-Lysine + 0.001765 L-Methionine + 0.00021 5,10-methenyltetrahydrofolate tri-L-glutamate + 0.007763 Magnesium + 0.057153 Sodium + 0.000105 NADP+ + 0.039359 phosphatidylglycerol + 0.002961 L-Phenylalanine + 0.003023 L-Proline + 0.012567 protein + 0.00021 pyridoxal phosphate + 0.006713 L-Serine + 0.006344 spermine + 0.006481 triacylglycerol + 0.00021 thiamin diphosphate + 0.006002 L-Threonine + 0.000415 L-Tryptophan + 0.002284 L-Tyrosine + 0.00219 UTP + 0.007066 L-Valine -> 25 ADP + Biomass: total + 25 H+ + 24.9609 Phosphate in the cytosol. BIOMASS, no gene assigned.
- 2 H+ + 2 NADH + O2 -> 2 H2O + 2 NAD+ in the cytosol. NADH oxidase (EC 1.6.3.1, 1.6.3.3), no gene assigned.
- ATP + Deoxyguanosine -> ADP + DGMP + H+ in the cytosol. DGSNK, encoded by MMSYN1_0330 or MMSYN1_0382.
- ATP + Deoxycytidine -> ADP + DCMP + H+ in the cytosol. DCYTK, encoded by MMSYN1_0330 or MMSYN1_0382.
- ATP + DTMP -> ADP + DTDP in the cytosol. TMPK, encoded by MMSYN1_0045.
- DTDP + H+ + Phosphoenolpyruvate -> DTTP + Pyruvate in the cytosol. PYK8, encoded by MMSYN1_0221.
- H+ + lipoyl-PdhC + Pyruvate -> S-acetyldihydrolipoyl-PdhC + CO2 in the cytosol. PDH_E1, no gene assigned.
- S-acetyldihydrolipoyl-PdhC + CoA -> Acetyl-CoA + dihydrolipoyl-PdhC in the cytosol. PDH_E2, encoded by MMSYN1_0227.
- dihydrolipoyl-PdhC + NAD+ -> H+ + lipoyl-PdhC + NADH in the cytosol. PDH_E3, encoded by MMSYN1_0228.
- Acetaldehyde + CoA + lipoyl-PdhC -> Acetyl-CoA + dihydrolipoyl-PdhC in the cytosol. PDH_acald, encoded by MMSYN1_0227.
- DUDP + H+ + Phosphoenolpyruvate -> DUTP + Pyruvate in the cytosol. PYK9, encoded by MMSYN1_0221.
- CTP + H2O -> CMP + H+ + Diphosphate in the cytosol. CTPDP, no gene assigned.
- ATP + fatty acid -> ADP + acyl phosphate in the cytosol. FAKr, encoded by MMSYN1_0420 and MMSYN1_0616 and MMSYN1_0617.
- Acyl carrier protein + acyl phosphate -> ACP-R + Phosphate in the cytosol. ACPPAT, encoded by MMSYN1_0419.
- acyl phosphate + Glycerol 3-phosphate -> 1-acyl-glycerol 3-phosphate + Phosphate in the cytosol. APG3PAT, encoded by MMSYN1_0117.
- CTP + H+ + phosphatidic acid -> CDP-diacylglycerol + Diphosphate in the cytosol. DASYN, encoded by MMSYN1_0304.
- CDP-diacylglycerol + Glycerol 3-phosphate -> CMP + H+ + phosphatidylglycerol 3-phosphate in the cytosol. PGSA, encoded by MMSYN1_0875.
- H2O + phosphatidylglycerol 3-phosphate -> phosphatidylglycerol + Phosphate in the cytosol. PGPP, encoded by MMSYN1_0214.
- 2 phosphatidylglycerol -> cardiolipin + Glycerol in the cytosol. CLPNS, encoded by MMSYN1_0147.
- H2O + phosphatidic acid -> 1,2-diacylglycerol + Phosphate in the cytosol. PAPA, no gene assigned.
- 1,2-diacylglycerol + UDP-galactofuranose -> Gal-DAG + H+ + UDP in the cytosol. DAGGALT, encoded by MMSYN1_0114 or MMSYN1_0697.
- 1,2-diacylglycerol + UDP-galactan -> H+ + lipogalactan + UDP in the cytosol. DAGPST, encoded by MMSYN1_0114.
- 88 UDP-galactofuranose -> 87 H+ + 87 UDP + UDP-galactan in the cytosol. PSSYN, encoded by MMSYN1_0113.
- 3 H2O + Tetra-L-leucine -> 4 L-Leucine in the cytosol. LEU4P, encoded by MMSYN1_0133 or MMSYN1_0305 or MMSYN1_0444 or MMSYN1_0479.
- Tetra-L-glutamine + 3 H2O -> 4 L-Glutamine in the cytosol. GLN4P, encoded by MMSYN1_0133 or MMSYN1_0305 or MMSYN1_0444 or MMSYN1_0479.
- ATP + DUMP + L-Glutamine + H2O -> ADP + DCMP + L-Glutamate + 2 H+ + Phosphate in the cytosol. CTPSDUMP, encoded by MMSYN1_0129.
- 5-Formyltetrahydrofolate + 2 ATP + 2 L-Glutamate -> 5-formyltetrahydrofolate tri-L-glutamate + 2 ADP + 2 H+ + 2 Phosphate in the cytosol. 5FTHFPGS, encoded by MMSYN1_0823.
- 3 H2O + Tetra-L-histidine -> 4 L-Histidine in the cytosol. HIS4P, encoded by MMSYN1_0133 or MMSYN1_0305 or MMSYN1_0444 or MMSYN1_0479.
- 3 H2O + Tetra-L-lysine -> 4 L-Lysine in the cytosol. LYS4P, encoded by MMSYN1_0133 or MMSYN1_0305 or MMSYN1_0444 or MMSYN1_0479.
- 3 H2O + Tetra-L-proline -> 4 L-Proline in the cytosol. PRO4P, encoded by MMSYN1_0133 or MMSYN1_0305 or MMSYN1_0444 or MMSYN1_0479.
- 3 H2O + Tetra-L-phenylalanine -> 4 L-Phenylalanine in the cytosol. PHE4P, encoded by MMSYN1_0133 or MMSYN1_0305 or MMSYN1_0444 or MMSYN1_0479.
- 3 H2O + Tetra-L-threonine -> 4 L-Threonine in the cytosol. THR4P, encoded by MMSYN1_0133 or MMSYN1_0305 or MMSYN1_0444 or MMSYN1_0479.
- 3 H2O + Tetra-L-tryptophan -> 4 L-Tryptophan in the cytosol. TRP4P, encoded by MMSYN1_0133 or MMSYN1_0305 or MMSYN1_0444 or MMSYN1_0479.
- 3 H2O + Tetra-L-tyrosine -> 4 L-Tyrosine in the cytosol. TYR4P, encoded by MMSYN1_0133 or MMSYN1_0305 or MMSYN1_0444 or MMSYN1_0479.
- 3 H2O + Tetra-L-valine -> 4 L-Valine in the cytosol. VAL4P, encoded by MMSYN1_0133 or MMSYN1_0305 or MMSYN1_0444 or MMSYN1_0479.
- 3 H2O + Tetra-L-serine -> 4 L-Serine in the cytosol. SER4P, encoded by MMSYN1_0133 or MMSYN1_0305 or MMSYN1_0444 or MMSYN1_0479.
- L-Serine + tetrahydrofolate tri-L-glutamate -> Glycine + H2O + 5,10-methylenetetrahydrofolate tri-L-glutamate in the cytosol. GHMT, encoded by MMSYN1_0799.
- 3 H2O + Tetra-L-methionine -> 4 L-Methionine in the cytosol. MET4P, encoded by MMSYN1_0133 or MMSYN1_0305 or MMSYN1_0444 or MMSYN1_0479.
- H+ + Nicotinate + 5-Phospho-alpha-D-ribose 1-diphosphate -> Nicotinate D-ribonucleotide + Diphosphate in the cytosol. NCTPPRT, encoded by MMSYN1_0614.
- ATP + Deamino-NAD+ + NH3 -> AMP + NAD+ + Diphosphate in the cytosol. NADS, encoded by MMSYN1_0378.
- ATP + NADH -> ADP + H+ + NADPH in the cytosol. NADHK, encoded by MMSYN1_0259.
- H2O + 5,10-methenyltetrahydrofolate tri-L-glutamate -> 10-formyltetrahydrofolate tri-L-glutamate + H+ in the cytosol. MTHFC, encoded by MMSYN1_0684.
- 68 ATP + 20 CTP + 25 GTP + 41 H2O + 28 UTP -> RNA + 41 ADP + 41 H+ + 41 Phosphate + 100 Diphosphate in the cytosol. RNAP, no gene assigned.
- RNA + 100 H2O -> 27 AMP + 20 CMP + 25 GMP + 100 H+ + 28 UMP in the cytosol. RNA_degrad, no gene assigned.
- ATP [cytosol] + H2O [cytosol] + Potassium [extracellular space] + Sodium [cytosol] -> ADP [cytosol] + H+ [cytosol] + Potassium [cytosol] + Sodium [extracellular space] + Phosphate [cytosol]. Kt6, encoded by MMSYN1_0685 and MMSYN1_0686.
- DCDP + H+ + Phosphoenolpyruvate -> DCTP + Pyruvate in the cytosol. PYK7, encoded by MMSYN1_0221.
- DCTP + H2O -> DCMP + H+ + Diphosphate in the cytosol. DCTPDP, no gene assigned.
- DCTP + H2O -> DCDP + H+ + Phosphate in the cytosol. DCTPMP, no gene assigned.
- DCDP + H2O -> DCMP + H+ + Phosphate in the cytosol. DCDPMP, no gene assigned.
- L-Asparagine + ATP + L-glutamyl-tRNA(Gln) + H2O -> ADP + L-Aspartate + L-Glutaminyl-tRNA(Gln) + H+ + Phosphate in the cytosol. GLNTRAT2, encoded by MMSYN1_0687 and MMSYN1_0688 and MMSYN1_0689.
- 23 L-Alanyl-tRNA(Ala) + 12 L-Arginyl-tRNA(Arg) + 27 L-Asparaginyl-tRNA(Asn) + 23 L-Aspartyl-tRNA(Asp) + 896 ATP + 2 L-Cysteinyl-tRNA(Cys) + N-formylmethionyl-tRNA(Met) + 15 L-Glutaminyl-tRNA(Gln) + 27 L-Glutamyl-tRNA(Glu) + 21 Glycyl-tRNA(Gly) + 899 H2O + 5 L-Histidyl-tRNA(His) + 36 L-Isoleucyl-tRNA(Ile) + 36 L-Leucyl-tRNA(Leu) + 39 L-lysyl-tRNA(Lys) + 7 L-methionyl-tRNA(Met) + 16 L-Phenylalanyl-tRNA(Phe) + 11 L-Prolyl-tRNA(Pro) + 23 L-Seryl-tRNA(Ser) + 22 L-Threonyl-tRNA(Thr) + 3 L-Tryptophanyl-tRNA(Trp) + 13 L-Tyrosyl-tRNA(Tyr) + 24 L-Valyl-tRNA(Val) -> 896 ADP + Formate + 1282 H+ + L-Methionine + 896 Phosphate + protein + 23 TRNA(Ala) + 12 TRNA(Arg) + 27 TRNA(Asn) + 23 TRNA(Asp) + 2 TRNA(Cys) + 15 TRNA(Gln) + 27 tRNA(Glu) + 21 TRNA(Gly) + 5 TRNA(His) + 36 TRNA(Ile) + 36 TRNA(Leu) + 39 TRNA(Lys) + 8 TRNA(Met) + 16 TRNA(Phe) + 11 TRNA(Pro) + 23 TRNA(Ser) + 22 TRNA(Thr) + 3 TRNA(Trp) + 13 TRNA(Tyr) + 24 TRNA(Val) in the cytosol. Protein_transl, encoded by MMSYN1_0201 and MMSYN1_0650.
- 225 ATP + 609 H2O + protein -> 225 ADP + 23 L-Alanine + 12 L-Arginine + 27 L-Asparagine + 23 L-Aspartate + 2 L-Cysteine + 15 L-Glutamine + 27 L-Glutamate + 21 Glycine + 225 H+ + 5 L-Histidine + 36 L-Isoleucine + 36 L-Leucine + 39 L-Lysine + 7 L-Methionine + 16 L-Phenylalanine + 225 Phosphate + 11 L-Proline + 23 L-Serine + 22 L-Threonine + 3 L-Tryptophan + 13 L-Tyrosine + 24 L-Valine in the cytosol. Protein_degrad, encoded by MMSYN1_0394.
- 2 L-Alanyl-tRNA(Ala) + 3 L-Arginyl-tRNA(Arg) + 3 L-Asparaginyl-tRNA(Asn) + 8 L-Aspartyl-tRNA(Asp) + 169 ATP + N-formylmethionyl-tRNA(Met) + 3 L-Glutaminyl-tRNA(Gln) + 6 L-Glutamyl-tRNA(Glu) + 3 Glycyl-tRNA(Gly) + 172 H2O + 7 L-Isoleucyl-tRNA(Ile) + 13 L-Leucyl-tRNA(Leu) + 7 L-lysyl-tRNA(Lys) + 2 L-methionyl-tRNA(Met) + L-Phenylalanyl-tRNA(Phe) + 6 L-Seryl-tRNA(Ser) + 3 L-Threonyl-tRNA(Thr) + L-Tyrosyl-tRNA(Tyr) + 4 L-Valyl-tRNA(Val) -> 169 ADP + apoprotein (acyl carrier protein) + Formate + 242 H+ + L-Methionine + 169 Phosphate + 2 TRNA(Ala) + 3 TRNA(Arg) + 3 TRNA(Asn) + 8 TRNA(Asp) + 3 TRNA(Gln) + 6 tRNA(Glu) + 3 TRNA(Gly) + 7 TRNA(Ile) + 13 TRNA(Leu) + 7 TRNA(Lys) + 3 TRNA(Met) + TRNA(Phe) + 6 TRNA(Ser) + 3 TRNA(Thr) + TRNA(Tyr) + 4 TRNA(Val) in the cytosol. ACP_transl, encoded by MMSYN1_0201 and MMSYN1_0621 and MMSYN1_0650.
- 4 L-Alanyl-tRNA(Ala) + 2 L-Arginyl-tRNA(Arg) + 28 L-Asparaginyl-tRNA(Asn) + 9 L-Aspartyl-tRNA(Asp) + 387 ATP + 2 L-Cysteinyl-tRNA(Cys) + N-formylmethionyl-tRNA(Met) + 9 L-Glutaminyl-tRNA(Gln) + 13 L-Glutamyl-tRNA(Glu) + 3 Glycyl-tRNA(Gly) + 389 H2O + L-Histidyl-tRNA(His) + 22 L-Isoleucyl-tRNA(Ile) + 16 L-Leucyl-tRNA(Leu) + 15 L-lysyl-tRNA(Lys) + 12 L-Phenylalanyl-tRNA(Phe) + L-Prolyl-tRNA(Pro) + 9 L-Seryl-tRNA(Ser) + 5 L-Threonyl-tRNA(Thr) + 3 L-Tryptophanyl-tRNA(Trp) + 10 L-Tyrosyl-tRNA(Tyr) + 2 L-Valyl-tRNA(Val) -> 387 ADP + dUTPase + Formate + 554 H+ + 387 Phosphate + 4 TRNA(Ala) + 2 TRNA(Arg) + 28 TRNA(Asn) + 9 TRNA(Asp) + 2 TRNA(Cys) + 9 TRNA(Gln) + 13 tRNA(Glu) + 3 TRNA(Gly) + TRNA(His) + 22 TRNA(Ile) + 16 TRNA(Leu) + 15 TRNA(Lys) + TRNA(Met) + 12 TRNA(Phe) + TRNA(Pro) + 9 TRNA(Ser) + 5 TRNA(Thr) + 3 TRNA(Trp) + 10 TRNA(Tyr) + 2 TRNA(Val) in the cytosol. dUTPase_transl, encoded by MMSYN1_0201 and MMSYN1_0447.

Genes: MMSYN1_0451, MMSYN1_0227, MMSYN1_0228, MMSYN1_0606, MMSYN1_0330, MMSYN1_0382, MMSYN1_0221, MMSYN1_0045, MMSYN1_0129, MMSYN1_0420, MMSYN1_0616, MMSYN1_0617, MMSYN1_0419, MMSYN1_0117, MMSYN1_0304, MMSYN1_0875, MMSYN1_0214, MMSYN1_0147, MMSYN1_0114, MMSYN1_0697, MMSYN1_0113, MMSYN1_0133, MMSYN1_0305, MMSYN1_0444, MMSYN1_0479, MMSYN1_0687, MMSYN1_0688, MMSYN1_0689, MMSYN1_0614, MMSYN1_0378, MMSYN1_0259, MMSYN1_0823, MMSYN1_0684, MMSYN1_0799, MMSYN1_0201, MMSYN1_0650, MMSYN1_0621, MMSYN1_0447, MMSYN1_0394, MMSYN1_0685, MMSYN1_0686